Tetrahydrofolate biosynthesis in Syntrophus aciditrophicus SB

Class: Cofactor biosynthesis. Proteins placed by automatic annotation (unreviewed entries).

Sub-pathway: 7,8-dihydrofolate from 2-amino-4-hydroxy-6-hydroxymethyl-7,8-dihydropteridine diphosphate and 4-aminobenzoate
Step 1 of 2: dihydropteroate synthase (EC 2.5.1.15). Genes: SYN_02578 (Q2LQJ1)
  (7,8-dihydropterin-6-yl)methyl diphosphate + 4-aminobenzoate = 7,8-dihydropteroate + diphosphate [RHEA:19949]
Step 2 of 2: tetrahydrofolate synthase (EC 6.3.2.17); dihydrofolate synthase (EC 6.3.2.12). Genes: SYN_01606 (Q2LQC5)
  (6S)-5,6,7,8-tetrahydrofolyl-(gamma-L-Glu)(n) + L-glutamate + ATP = (6S)-5,6,7,8-tetrahydrofolyl-(gamma-L-Glu)(n+1) + ADP + phosphate + H(+) [RHEA:10580]
  7,8-dihydropteroate + L-glutamate + ATP = 7,8-dihydrofolate + ADP + phosphate + H(+) [RHEA:23584]
  10-formyltetrahydrofolyl-(gamma-L-Glu)(n) + L-glutamate + ATP = 10-formyltetrahydrofolyl-(gamma-L-Glu)(n+1) + ADP + phosphate + H(+) [RHEA:51904]
  (6R)-5,10-methylenetetrahydrofolyl-(gamma-L-Glu)(n) + L-glutamate + ATP = (6R)-5,10-methylenetetrahydrofolyl-(gamma-L-Glu)(n+1) + ADP + phosphate + H(+) [RHEA:51912]

Not placed at a step:
Other members. Genes: SYN_02163 (Q2LTA4)
